Cysteine and methionine metabolism - Pseudodesulfovibrio profundus
KEGG pathway pprf00270
Organism: Pseudodesulfovibrio profundus (Prokaryotes > Bacteria > Thermodesulfobacteriota > Pseudodesulfovibrio)
The steps and any description are KEGG's general ones. This genome's genes are matched to them by orthology.
Class: Metabolism > Amino acid metabolism

Cysteine and methionine are sulfur-containing amino acids. Cysteine is synthesized from serine through different pathways in different organism groups. In bacteria and plants, cysteine is converted from serine (via acetylserine) by transfer of hydrogen sulfide. In animals, methionine-derived homocysteine is used as sulfur source and its condensation product with serine (cystathionine) is converted to cysteine. Cysteine is metabolized to pyruvate in multiple routes. Methionine is an essential amino acid, which animals cannot synthesize. In bacteria and plants, methionine is synthesized from aspartate. S-Adenosylmethionine (SAM), synthesized from methionine and ATP, is a methyl group donor in many important transfer reactions including DNA methylation for regulation of gene expression. SAM may also be used to regenerate methionine in the methionine salvage pathway.

## Cysteine biosynthesis, serine => cysteine (module M00021, complete in this genome)
1. L-Serine <=> O-Acetyl-L-serine. L-Serine + Acetyl-CoA <=> O-Acetyl-L-serine + CoA (R00586, EC 2.3.1.30). Catalysed by serine O-acetyltransferase: srpH (DPRO_0800).
2. O-Acetyl-L-serine + Hydrogen sulfide => L-Cysteine. O-Acetyl-L-serine + Hydrogen sulfide <=> L-Cysteine + Acetate (R00897, EC 2.5.1.47). Catalysed by cysteine synthase: cysK (DPRO_0799).

## Methionine biosynthesis, aspartate => homoserine => methionine (module M00017, partly present)
1. L-Aspartate => 4-Phospho-L-aspartate. ATP + L-Aspartate <=> ADP + 4-Phospho-L-aspartate (R00480, EC 2.7.2.4). Catalysed by aspartate kinase: DPRO_0841.
2. 4-Phospho-L-aspartate => L-Aspartate 4-semialdehyde. L-Aspartate 4-semialdehyde + Orthophosphate + NADP+ <=> 4-Phospho-L-aspartate + NADPH + H+ (R02291, EC 1.2.1.11). Catalysed by aspartate-semialdehyde dehydrogenase: asd (DPRO_0158).
3. L-Aspartate 4-semialdehyde <=> L-Homoserine. L-Homoserine + NAD+ <=> L-Aspartate 4-semialdehyde + NADH + H+ (R01773, EC 1.1.1.3). Catalysed by homoserine dehydrogenase: DPRO_0283. Alternatively: L-Homoserine + NADP+ <=> L-Aspartate 4-semialdehyde + NADPH + H+ (R01775, EC 1.1.1.3). Catalysed by homoserine dehydrogenase: DPRO_0283.
4. L-Homoserine <=> O-Succinyl-L-homoserine. Succinyl-CoA + L-Homoserine <=> CoA + O-Succinyl-L-homoserine (R01777, EC 2.3.1.46). Catalysed by homoserine O-acetyltransferase/O-succinyltransferase: metXA (DPRO_1648).
5. O-Succinyl-L-homoserine => L-Cystathionine. Reaction R03260. No gene is listed for this step.
6. From the product of step 3: L-Homoserine => O-Phospho-L-homoserine. Reaction R01771. No gene is listed for this step.
7. O-Phospho-L-homoserine => L-Cystathionine. Reaction R13363. No gene is listed for this step.
8. L-Cystathionine => L-Homocysteine. Reaction R01286. No gene is listed for this step.
9. L-Homocysteine => L-Methionine. 5-Methyltetrahydrofolate + L-Homocysteine <=> Tetrahydrofolate + L-Methionine (R00946, EC 2.1.1.13). Catalysed by 5-methyltetrahydrofolate--homocysteine methyltransferase: DPRO_2336.

## Methionine degradation (module M00035, partly present)
1. L-Methionine => S-Adenosyl-L-methionine. Orthophosphate + Diphosphate + S-Adenosyl-L-methionine <=> ATP + L-Methionine + H2O (R00177, EC 2.5.1.6). Catalysed by S-adenosylmethionine synthetase: metK (DPRO_2856).
2. S-Adenosyl-L-methionine => S-Adenosyl-L-homocysteine. S-Adenosyl-L-methionine + DNA cytosine <=> S-Adenosyl-L-homocysteine + 5-Methylcytosine in DNA (R04858, EC 2.1.1.37). Catalysed by DNA (cytosine-5)-methyltransferase 1: DPRO_3736.
3. S-Adenosyl-L-homocysteine => L-Homocysteine. S-Adenosyl-L-homocysteine + H2O <=> Adenosine + L-Homocysteine (R00192, EC 3.13.2.1). Catalysed by adenosylhomocysteinase: ahcY (DPRO_3097).
4. L-Serine + L-Homocysteine => L-Cystathionine. Reaction R01290. No gene is listed for this step.

## Further reactions
  5'-Methylthioadenosine => S-Methyl-5-thio-D-ribose 1-phosphate. 5'-Methylthioadenosine + Orthophosphate <=> Adenine + S-Methyl-5-thio-D-ribose 1-phosphate (R01402, EC 2.4.2.28). Catalysed by 5'-methylthioadenosine phosphorylase: mtnP (DPRO_0354); purine-nucleoside/S-methyl-5'-thioadenosine phosphorylase / adenosine deaminase: DPRO_1782.
  S-Methyl-5-thio-D-ribose 1-phosphate <=> S-Methyl-5-thio-D-ribulose 1-phosphate (R04420, EC 5.3.1.23). Catalysed by methylthioribose-1-phosphate isomerase: mtnA (DPRO_0723).
  Methanethiol => L-Methionine. O-Acetyl-L-homoserine + Methanethiol <=> L-Methionine + Acetate (R00651, EC 2.5.1.49). Catalysed by O-acetylhomoserine (thiol)-lyase: mgl (DPRO_0854).
  5'-Methylthioadenosine => 5'-S-Methyl-5'-thioinosine. 5'-Methylthioadenosine + H2O <=> 5'-S-Methyl-5'-thioinosine + Ammonia (R09660, EC 3.5.4.31). Catalysed by 5-methylthioadenosine/S-adenosylhomocysteine deaminase: mtaD (DPRO_0353).
  L-Aspartate 4-semialdehyde => L-Homocysteine. Hydrogen sulfide + L-Aspartate 4-semialdehyde + 2 Reduced ferredoxin + 2 H+ <=> L-Homocysteine + H2O + 2 Oxidized ferredoxin (R12505, EC 2.8.1.16). Catalysed by L-aspartate semialdehyde sulfurtransferase: DPRO_1935; L-aspartate semialdehyde sulfurtransferase ferredoxin: DPRO_0805.
  S-Inosyl-L-homocysteine => S-Adenosyl-L-homocysteine. S-Adenosyl-L-homocysteine + H2O <=> S-Inosyl-L-homocysteine + Ammonia (R00193, EC 3.5.4.28). Catalysed by 5-methylthioadenosine/S-adenosylhomocysteine deaminase: mtaD.
  L-Homoserine => O-Acetyl-L-homoserine. Acetyl-CoA + L-Homoserine <=> CoA + O-Acetyl-L-homoserine (R01776, EC 2.3.1.31). Catalysed by homoserine O-acetyltransferase/O-succinyltransferase: metXA.
  O-Acetyl-L-homoserine => L-Homocysteine. O-Acetyl-L-homoserine + Hydrogen sulfide <=> L-Homocysteine + Acetate (R01287, EC 2.5.1.49). Catalysed by O-acetylhomoserine (thiol)-lyase: mgl.
  O-Acetyl-L-homoserine => L-Homocysteine. O-Acetyl-L-homoserine + Thiosulfate + Thioredoxin + H+ <=> L-Homocysteine + Sulfite + Thioredoxin disulfide + Acetate (R02026). Catalysed by O-acetylhomoserine (thiol)-lyase: mgl.
  2-Oxobutanoate <=> (S)-2-Aminobutanoate. (S)-2-Aminobutanoate + 2-Oxoglutarate <=> 2-Oxobutanoate + L-Glutamate (R10991, EC 2.6.1.42). Catalysed by branched-chain amino acid aminotransferase: DPRO_0159, ilvE (DPRO_0285).
  3-Sulfino-L-alanine => 3-Sulfinylpyruvate. 3-Sulfino-L-alanine + 2-Oxoglutarate <=> 3-Sulfinylpyruvate + L-Glutamate (R02619, EC 2.6.1.1). Catalysed by aspartate aminotransferase: aspC (DPRO_1557); aspartate aminotransferase: yhdR (DPRO_2629).
  Mercaptopyruvate => Pyruvate. Mercaptopyruvate + Thioredoxin <=> Hydrogen sulfide + Pyruvate + Thioredoxin disulfide (R03105, EC 2.8.1.2). Catalysed by thiosulfate/3-mercaptopyruvate sulfurtransferase: DPRO_3555.
  L-Cysteine <=> Mercaptopyruvate. L-Cysteine + 2-Oxoglutarate <=> Mercaptopyruvate + Glutamate (R00896, EC 2.6.1.1). Catalysed by aspartate aminotransferase: aspC; aspartate aminotransferase: yhdR.
  L-Cysteate <=> 3-Sulfopyruvate. L-Cysteate + 2-Oxoglutarate <=> 3-Sulfopyruvate + L-Glutamate (R02433, EC 2.6.1.1). Catalysed by aspartate aminotransferase: aspC; aspartate aminotransferase: yhdR.
  L-Serine => Dehydroalanine. L-Serine <=> Dehydroalanine + H2O (R00590, EC 4.3.1.17). Catalysed by L-serine dehydratase: DPRO_1008.
  O-Phospho-L-serine => L-Cysteine. O-Phospho-L-serine + Hydrogen sulfide <=> L-Cysteine + Orthophosphate (R07274, EC 2.5.1.47). Catalysed by cysteine synthase: cysK.

## Compounds on the reference map, across all species
S-Adenosyl-L-methionine; S-Adenosyl-L-homocysteine; Pyruvate; L-Alanine; L-Aspartate; Glutathione; Sulfate; L-Serine; L-Methionine; Sulfite; L-Cysteine; 2-Oxobutanoate; L-Homocysteine; 5'-Methylthioadenosine; 3-Phospho-D-glycerate; L-Homoserine; Hydrogen sulfide; Methanethiol; L-Aspartate 4-semialdehyde; L-Cystine; L-Cysteate; 3-Sulfino-L-alanine; D-Cysteine; Mercaptopyruvate; O-Acetyl-L-serine; O-Phospho-L-serine; O-Acetyl-L-homoserine; O-Phospho-L-homoserine; O-Succinyl-L-homoserine; S-Adenosylmethioninamine; 4-Methylthio-2-oxobutanoic acid; 1-Aminocyclopropane-1-carboxylate; L-Homocystine; Thiocysteine; Dehydroalanine; L-Cystathionine; (S)-2-Aminobutanoate; L-Methionine S-oxide; 4-Phospho-L-aspartate; 5-Methylthio-D-ribose; N-Formylmethionine; 3-Phosphonooxypyruvate; S-Inosyl-L-homocysteine; S-Ribosyl-L-homocysteine; S-Methyl-5-thio-D-ribose 1-phosphate; S-Methyl-5-thio-D-ribulose 1-phosphate; Nicotianamine; Aminoacyl-L-methionine; S-Glutathionyl-L-cysteine; 3-Sulfinylpyruvate; 3-Sulfopyruvate; 3-Mercaptolactate; S-Sulfo-L-cysteine; Ethylene; 3-(Methylthio)propanoate; Sulfur dioxide; 1-Deoxy-D-xylulose 5-phosphate; HSO3-; (S)-3-Sulfolactate; (2R)-3-Sulfolactate; 1,2-Dihydroxy-5-(methylthio)pent-1-en-3-one; 2,3-Diketo-5-methylthiopentyl-1-phosphate; 2-Hydroxy-3-keto-5-methylthiopentenyl-1-phosphate; N-Acyl-L-homoserine lactone; 5'-S-Methyl-5'-thioinosine; gamma-L-Glutamyl-L-2-aminobutyrate; Ophthalmate; S-Methyl-1-thio-D-xylulose 5-phosphate

## Modules complete in this genome
  Cysteine biosynthesis, serine => cysteine (M00021)

## Related pathways
  Glycolysis / Gluconeogenesis; Alanine, aspartate and glutamate metabolism; Glycine, serine and threonine metabolism; Valine, leucine and isoleucine biosynthesis; Taurine and hypotaurine metabolism; Glutathione metabolism; Pyruvate metabolism; Propanoate metabolism; Pantothenate and CoA biosynthesis; Terpenoid backbone biosynthesis; Sulfur metabolism
